Pectin degradation in Yoonia rosea

Class: Glycan metabolism. Proteins placed by automatic annotation (unreviewed entries).

Sub-pathway: 2-dehydro-3-deoxy-D-gluconate from pectin
Step 1 of 5: pectinesterase (EC 3.1.1.11). Genes: SAMN05421665_2382 (A0A1R3X8Y0)
  [(1->4)-alpha-D-galacturonosyl methyl ester](n) + n H2O = [(1->4)-alpha-D-galacturonosyl](n) + n methanol + n H(+) [RHEA:22380]
Step 4 of 5: 5-dehydro-4-deoxy-D-glucuronate isomerase (EC 5.3.1.17). Genes: kduI (SAMN05421665_2394, A0A1R3X9W4)
  5-dehydro-4-deoxy-D-glucuronate = 3-deoxy-D-glycero-2,5-hexodiulosonate [RHEA:23896]
